# Protein homeostasis > proteolysis > metallopeptidase activities > M48 families

Organism: Tarenaya hassleriana
Source: MapMan bin assignment (PLAZA 5.0)

Protein homeostasis > proteolysis > metallopeptidase activities > M48 families > zinc metalloprotease (PGM48) (1):
- THA.LOC104825621

Protein homeostasis > proteolysis > metallopeptidase activities > M48 families > zinc metalloprotease (STE24) (2):
- THA.LOC104817033
- THA.LOC104825858

Protein homeostasis > proteolysis > metallopeptidase activities > M48 families > zinc metalloprotease (OMA1) (10):
THA.LOC104798865, THA.LOC104806528, THA.LOC104811503, THA.LOC104825077, THA.LOC104825078, THA.LOC104825079, THA.LOC104825080, THA.LOC104825082, THA.LOC104825185, THA.LOC104825186

Identifier: 19.4.5.5
Parent bin: Protein homeostasis > proteolysis > metallopeptidase activities
Child terms with annotated genes: Protein homeostasis > proteolysis > metallopeptidase activities > M48 families > zinc metalloprotease (PGM48) (1); Protein homeostasis > proteolysis > metallopeptidase activities > M48 families > zinc metalloprotease (STE24) (2); Protein homeostasis > proteolysis > metallopeptidase activities > M48 families > zinc metalloprotease (OMA1) (10)
